One subsystem of EMBL GEMs Lawsonella clevelandensis X1036, a genome-scale metabolic model of Lawsonella clevelandensis X1036: 18 reactions and 16 genes.
The model file names no subsystems; reactions are grouped by the subsystem or pathway that their identifiers have in BiGG, VMH, KEGG or MetaCyc, so a group may be only a fragment of its pathway.

1. 4-aminobutyrate transaminase, EC 2.6.1.19
   4-Aminobutanoate + 2-Oxoglutarate => L-Glutamate + Succinic semialdehyde  (cytosol)
   Genes: IY73_RS06125 [WP_053962306_1]

2. N-acetylglutamate synthase, EC 2.3.1.1
   Acetyl-CoA + L-Glutamate => N-Acetyl-L-glutamate + CoA + H+  (cytosol)
   Genes: IY73_RS00925 [WP_053961412_1] or argJ [WP_053962579_1]

3. Acetylglutamate kinase, EC 2.7.2.8
   N-Acetyl-L-glutamate + ATP => N-Acetyl-L-glutamyl 5-phosphate + ADP  (cytosol)
   Genes: argB [WP_082345544_1]

4. N-acetyl-g-glutamyl-phosphate reductase, EC 1.2.1.38
   N-Acetyl-L-glutamate 5-semialdehyde + NADP+ + Phosphate <=> N-Acetyl-L-glutamyl 5-phosphate + H+ + NADPH  (cytosol)
   Genes: argC [WP_053979166_1]

5. Acetylornithine transaminase, EC 2.6.1.11
   N2-Acetyl-L-ornithine + 2-Oxoglutarate <=> N-Acetyl-L-glutamate 5-semialdehyde + L-Glutamate  (cytosol)
   Genes: IY73_RS07795 [WP_053962580_1]

6. N-acetylornithine deacetylase
   N-Acetyl-L-glutamate 5-semialdehyde + H2O => Acetate + L-Glutamate 5-semialdehyde  (cytosol)
   Genes: IY73_RS01675 [WP_053978739_1]

7. L-glutamate 5-semialdehyde dehydratase (spontaneous)
   L-Glutamate 5-semialdehyde => 1-Pyrroline-5-carboxylate + H+ + H2O  (cytosol)
   Genes: none (spontaneous)

8. Pyrroline-5-carboxylate reductase, EC 1.5.1.2
   1-Pyrroline-5-carboxylate + 2 H+ + NADPH => NADP+ + L-Proline  (cytosol)
   Genes: proC [WP_053961793_1]

9. Pyrroline-5-carboxylate reductase(nadh), EC 1.5.99.8
   1-Pyrroline-5-carboxylate + 2 H+ + NADH => NAD+ + L-Proline  (cytosol)
   Genes: proC [WP_053961793_1]

10. Glutamate 5-kinase, EC 2.7.2.11
   ATP + L-Glutamate => ADP + L-Glutamate 5-phosphate  (cytosol)
   Genes: proB [WP_082345509_1]

11. Glutamate-5-semialdehyde dehydrogenase, EC 1.2.1.41
   L-Glutamate 5-phosphate + H+ + NADPH => L-Glutamate 5-semialdehyde + NADP+ + Phosphate  (cytosol)
   Genes: IY73_RS06840 [WP_053962423_1]

12. Glutamate 5 semialdehyde dehydrogenase, EC 1.2.1.41
   L-Glutamate 5-phosphate + H+ + NADH => L-Glutamate 5-semialdehyde + NAD+ + Phosphate  (cytosol)
   Genes: IY73_RS06840 [WP_053962423_1]

13. Succinate-semialdehyde dehydrogenase (NADP), EC 1.2.1.79
   H2O + NADP+ + Succinic semialdehyde => 2 H+ + NADPH + Succinate  (cytosol)
   Genes: IY73_RS04080 [WP_053978890_1]

14. Acetylornithine deacetylase, EC 3.5.1.16
   N2-Acetyl-L-ornithine + H2O => Acetate + Ornithine  (cytosol)
   Genes: IY73_RS01675 [WP_053978739_1]

15. Ornithine carbamoyltransferase, EC 2.1.3.3
   Carbamoyl phosphate + Ornithine <=> L-Citrulline + H+ + Phosphate  (cytosol)
   Genes: argF [WP_053962581_1]

16. Argininosuccinate synthase, EC 6.3.4.5
   L-Aspartate + ATP + L-Citrulline => AMP + N(omega)-(L-Arginino)succinate + H+ + Diphosphate  (cytosol)
   Genes: IY73_RS07810 [WP_053962583_1]

17. Argininosuccinate lyase, EC 4.3.2.1
   N(omega)-(L-Arginino)succinate <=> L-Arginine + Fumarate  (cytosol)
   Genes: argH [WP_053962584_1]

18. Carbamoyl-phosphate synthase (glutamine-hydrolysing), EC 6.3.5.5
   2 ATP + L-Glutamine + H2O + Bicarbonate => 2 ADP + Carbamoyl phosphate + L-Glutamate + 2 H+ + Phosphate  (cytosol)
   Genes: carB [WP_053961326_1] or carA [WP_082345255_1]

Subsystem: Arginine and proline metabolism